# RNA biosynthesis > RNA polymerase II-dependent transcription > transcription elongation > PAF1C transcription initiation and elongation complex > component VIP6/CTR9

Organism: Oryza brachyantha
Source: MapMan bin assignment (PLAZA 5.0)

Genes assigned to this bin (1):
- LOC102701888 (protein CTR9 homolog)

Identifier: 15.3.5.1.4
Parent bin: RNA biosynthesis > RNA polymerase II-dependent transcription > transcription elongation > PAF1C transcription initiation and elongation complex
